Organism: Fragaria vesca
Source: MapMan bin assignment (PLAZA 5.0)

Genes assigned to this bin (2):
- FvH4_6g00450
- FvH4_1g28180

MapMan bin: Protein biosynthesis > translation initiation > Pre-Initiation Complex (PIC) module > eIF2 Met-tRNA binding factor activity > eIF2-regulatory factor (eIF5C)
Identifier: 17.4.1.2.4
Parent bin: Protein biosynthesis > translation initiation > Pre-Initiation Complex (PIC) module > eIF2 Met-tRNA binding factor activity
